Thiamine diphosphate biosynthesis in Paraburkholderia phenazinium

Class: Cofactor biosynthesis. Proteins placed by automatic annotation (unreviewed entries).

Sub-pathway: thiamine phosphate from 4-amino-2-methyl-5-diphosphomethylpyrimidine and 4-methyl-5-(2-phosphoethyl)-thiazole
Step 1 of 1: thiamine phosphate synthase (EC 2.5.1.3). Genes: thiE (SAMN05444165_6708, A0A1N6L8N2)
  2-(2-carboxy-4-methylthiazol-5-yl)ethyl phosphate + 4-amino-2-methyl-5-(diphosphooxymethyl)pyrimidine + 2 H(+) = thiamine phosphate + CO2 + diphosphate [RHEA:47848]
  2-[(2R,5Z)-2-carboxy-4-methylthiazol-5(2H)-ylidene]ethyl phosphate + 4-amino-2-methyl-5-(diphosphooxymethyl)pyrimidine + 2 H(+) = thiamine phosphate + CO2 + diphosphate [RHEA:47844]
  4-methyl-5-(2-phosphooxyethyl)-thiazole + 4-amino-2-methyl-5-(diphosphooxymethyl)pyrimidine + H(+) = thiamine phosphate + diphosphate [RHEA:22328]

Sub-pathway: thiamine diphosphate from thiamine phosphate
Step 1 of 1: thiamine-phosphate kinase (EC 2.7.4.16). Genes: thiL (SAMN05444165_7563, A0A1N6LIF6)
  thiamine phosphate + ATP = thiamine diphosphate + ADP [RHEA:15913]

Not placed at a step:
Member: phosphomethylpyrimidine synthase (EC 4.1.99.17). Genes: thiC (SAMN05444165_4981, A0A1N6KW44)
  5-amino-1-(5-phospho-beta-D-ribosyl)imidazole + S-adenosyl-L-methionine = 4-amino-2-methyl-5-(phosphooxymethyl)pyrimidine + CO + 5'-deoxyadenosine + formate + L-methionine + 3 H(+) [RHEA:24840]
Member: thiazole synthase (EC 2.8.1.10). Genes: thiG (SAMN05444165_6707, A0A1N6L8Z7)
  [ThiS sulfur-carrier protein]-C-terminal-Gly-aminoethanethioate + 2-iminoacetate + 1-deoxy-D-xylulose 5-phosphate = [ThiS sulfur-carrier protein]-C-terminal Gly-Gly + 2-[(2R,5Z)-2-carboxy-4-methylthiazol-5(2H)-ylidene]ethyl phosphate + 2 H2O + H(+) [RHEA:26297]
Other members. Genes: SAMN05444165_4718 (A0A1N6KU37), SAMN05444165_7231 (A0A1N6LGX8)
